Clusters of the STRING functional association network
Organism: Leptospira santarosai serovar Shermani str. LT 821

Mixed, incl. TonB, C-terminal, and Fibronectin type III superfamily: LSS_RS17920, LSS_RS17915, LSS_RS17910, LSS_RS17905, LSS_RS17900, LSS_RS17895, LSS_RS17890, LSS_RS17885, LSS_RS17880, LSS_RS17875
Mixed, incl. TonB-dependent receptor-like, and Signal: LSS_RS17920, LSS_RS17915, LSS_RS17910, LSS_RS17905, LSS_RS17900
Mixed, incl. Methylmalonyl-CoA mutase, and Response to pH: icmF, LSS_RS17960, LSS_RS17950, LSS_RS17945, LSS_RS17940, LSS_RS17935, scpA, meaB, LSS_RS17530, LSS_RS17525
Methylmalonyl-CoA mutase: icmF, LSS_RS17935, scpA, meaB, LSS_RS17530
Mixed, incl. Glutathione metabolic process, and Immune System: LSS_RS14755, LSS_RS11050, LSS_RS02775, LSS_03694, LSS_RS13470, LSS_RS13240, LSS_RS13235, LSS_RS13230, LSS_RS13225, LSS_RS07485, LSS_RS07490, LSS_RS07495, clpS, clpA, ggt, gshA, gshAB, grxD, LSS_RS07535, LSS_RS07540, LSS_RS07545, LSS_RS07550, LSS_RS07560, LSS_RS02040, trhO, LSS_RS04415, LSS_RS05840, LSS_RS10630, LSS_RS10625, LSS_RS10620, LSS_RS16875, LSS_RS16880, LSS_RS16890, LSS_RS16895, LSS_RS07525, LSS_RS21680, LSS_22185, LSS_RS13245, LSS_RS16870, LSS_23090
Mixed, incl. Glutathione metabolic process, and BolA protein: LSS_RS14755, LSS_RS11050, LSS_RS02775, LSS_03694, LSS_RS13470, LSS_RS07485, LSS_RS07490, LSS_RS07495, clpS, clpA, ggt, gshA, gshAB, grxD, LSS_RS07535, LSS_RS07540, LSS_RS07545, LSS_RS07550, LSS_RS07560, LSS_RS02040, trhO, LSS_RS05840, LSS_RS16875, LSS_RS16880, LSS_RS16890, LSS_RS16895, LSS_RS07525, LSS_RS21680, LSS_RS16870, LSS_23090
Mixed, incl. Glutathione metabolic process, and BolA protein: LSS_RS14755, LSS_RS11050, LSS_RS02775, LSS_03694, LSS_RS13470, LSS_RS07485, LSS_RS07490, LSS_RS07495, clpS, clpA, ggt, gshA, gshAB, grxD, LSS_RS07535, LSS_RS07540, LSS_RS07545, LSS_RS07550, LSS_RS07560, LSS_RS02040, trhO, LSS_RS05840, LSS_RS16880, LSS_RS07525, LSS_RS21680
Mixed, incl. Glutathione metabolic process, and Glutathione peroxidase: LSS_RS14755, LSS_RS11050, LSS_RS13470, LSS_RS07485, LSS_RS07490, LSS_RS07495, clpS, clpA, ggt, gshA, gshAB, LSS_RS16880
Mixed, incl. Glutathione biosynthetic process, and ClpA/B, conserved site 2: LSS_RS07490, LSS_RS07495, clpS, clpA, ggt, gshA, gshAB
Mixed, incl. BolA protein, and Glyoxalase/Bleomycin resistance protein/Dioxygenase superfamily: grxD, LSS_RS07535, LSS_RS07540, LSS_RS07545, LSS_RS07550, LSS_RS07560, LSS_RS02040, trhO, LSS_RS05840, LSS_RS07525, LSS_RS21680
Mixed, incl. BolA protein, and ABC-2 type transporter: grxD, LSS_RS07535, LSS_RS07540, LSS_RS07545, LSS_RS07550, LSS_RS07525
Mixed, incl. TrkA-N domain, and Transcription regulators MarR/SlyA-like: LSS_RS16875, LSS_RS16890, LSS_RS16895, LSS_RS16870, LSS_23090
Mixed, incl. HSP20-like chaperone, and DnaJ domain: LSS_RS13240, LSS_RS13235, LSS_RS13230, LSS_RS13225, LSS_RS04415, LSS_RS10630, LSS_RS10625, LSS_RS10620, LSS_22185, LSS_RS13245
Mixed, incl. DnaJ domain, and HNH nuclease: LSS_RS13240, LSS_RS13235, LSS_RS13230, LSS_RS13225, LSS_RS13245
HSP20-like chaperone, and Regulation of RNA metabolic process: LSS_RS04415, LSS_RS10630, LSS_RS10625, LSS_RS10620, LSS_22185
Mixed, incl. Inositol monophosphatase-like, and Carbohydrate derivative catabolic process: LSS_RS02690, nusB, LSS_RS02705, LSS_RS00805, LSS_RS00810, LSS_RS00815, LSS_RS00820, LSS_RS00825, LSS_RS00830, LSS_RS08595, LSS_RS08600, LSS_RS08605, LSS_RS08610, LSS_RS01990, LSS_RS01995, LSS_RS02000, LSS_RS02010, LSS_RS02015, LSS_RS02020, LSS_12984, LSS_RS00125
Mixed, incl. Inositol monophosphatase-like, and Purine nucleosidase activity: LSS_RS00805, LSS_RS00810, LSS_RS00815, LSS_RS00820, LSS_RS00825, LSS_RS00830, LSS_RS08595, LSS_RS08600, LSS_RS08605, LSS_RS08610, LSS_RS00125
Inositol monophosphatase-like, and Exodeoxyribonuclease V, gamma subunit: LSS_RS00830, LSS_RS08595, LSS_RS08600, LSS_RS08605, LSS_RS08610, LSS_RS00125
Mixed, incl. Purine nucleosidase activity, and Carbon-nitrogen hydrolase: LSS_RS00805, LSS_RS00810, LSS_RS00815, LSS_RS00820, LSS_RS00825
Mixed, incl. Methyltransferase domain, and N-acetylmuramoyl-L-alanine amidase activity: LSS_RS01990, LSS_RS01995, LSS_RS02000, LSS_RS02010, LSS_RS02015, LSS_RS02020
Mixed, incl. DNA topoisomerase, type IIA-like domain superfamily, and Metallocarboxypeptidase activity: LSS_RS01545, LSS_RS01540, LSS_RS01530, LSS_RS01505, LSS_RS01500, LSS_RS01495, LSS_RS01490, LSS_RS01485, LSS_RS01480, LSS_RS01475, LSS_RS10165
Mixed, incl. DNA topoisomerase, type IIA-like domain superfamily: LSS_RS01505, LSS_RS01500, LSS_RS01495, LSS_RS01490, LSS_RS01485
Mixed, incl. Peptidoglycan biosynthetic process, and Peptidase M23: murC, murG, LSS_RS14380, mraY, murE, LSS_RS14395, rsmH, LSS_RS14405, LSS_RS14505, LSS_RS14765, LSS_RS15195, LSS_RS05690, lgt, murD, LSS_RS10825, murF, LSS_RS11675, LSS_RS04220, LSS_RS04230, murI, lsa19, LSS_RS16495, LSS_RS13215, LSS_RS01675, ddl, vapC, LSS_RS16210, LSS_RS16205, LSS_RS16200, LSS_RS16185, LSS_RS15945, LSS_RS15940, LSS_RS15935, LSS_10608, LSS_RS06700, mreC, mreD, mrdA, rodA, LSS_RS06725, ftsZ, ftsA, LSS_RS15715, LSS_RS15720, LSS_RS15725, LSS_RS02200, LSS_RS02205, murB, LSS_RS11920, LSS_RS11915, LSS_RS00165, LSS_RS02210, LSS_22335, LSS_23010, LSS_23015
Mixed, incl. Regulation of cell shape, and Penicillin-binding protein, transpeptidase: murC, murG, LSS_RS14380, mraY, murE, LSS_RS14395, rsmH, LSS_RS14405, LSS_RS14505, LSS_RS14765, LSS_RS15195, LSS_RS05690, lgt, murD, LSS_RS10825, murF, LSS_RS11675, LSS_RS04220, LSS_RS04230, murI, lsa19, LSS_RS16495, LSS_RS13215, LSS_RS01675, ddl, LSS_RS15945, LSS_RS15940, LSS_RS15935, LSS_10608, LSS_RS06700, mreC, mreD, mrdA, rodA, LSS_RS06725, ftsZ, ftsA, LSS_RS15715, LSS_RS15720, LSS_RS15725, LSS_RS02200, LSS_RS02205, murB, LSS_RS11920, LSS_RS11915, LSS_RS00165, LSS_RS02210, LSS_22335
Mixed, incl. Regulation of cell shape, and Penicillin-binding protein, transpeptidase: murC, murG, LSS_RS14380, mraY, murE, LSS_RS14395, rsmH, LSS_RS14405, LSS_RS14505, LSS_RS14765, LSS_RS15195, LSS_RS05690, lgt, murD, LSS_RS10825, murF, LSS_RS11675, LSS_RS16495, LSS_RS13215, LSS_RS01675, ddl, LSS_RS15945, LSS_RS15940, LSS_RS15935, LSS_10608, LSS_RS06700, mreC, mreD, mrdA, rodA, LSS_RS06725, ftsZ, ftsA, LSS_RS15715, LSS_RS15720, LSS_RS15725, LSS_RS02200, LSS_RS02205, murB, LSS_RS00165, LSS_RS02210
Mixed, incl. Regulation of cell shape, and Reproduction: murC, murG, LSS_RS14380, mraY, murE, LSS_RS14395, rsmH, LSS_RS14405, LSS_RS15195, murD, murF, LSS_RS16495, LSS_RS13215, ddl, LSS_10608, LSS_RS06700, mreC, mreD, mrdA, rodA, LSS_RS06725, ftsZ, ftsA, LSS_RS15715, LSS_RS15720, LSS_RS15725, murB
Cell division, and Mce/MlaD: murC, murG, LSS_RS14380, mraY, murE, LSS_RS14395, rsmH, LSS_RS14405, LSS_RS15195, murD, murF, LSS_RS16495, LSS_RS13215, ddl, ftsZ, ftsA, LSS_RS15715, LSS_RS15720, LSS_RS15725, murB
Cell shape, and HIT domain: murC, murG, LSS_RS14380, mraY, murE, LSS_RS14395, rsmH, LSS_RS14405, murD, murF, LSS_RS16495, ddl, murB
Mur ligase, C-terminal, and Vancomycin resistance: murG, LSS_RS14380, mraY, murE, murD, murF
Reproduction, and Mce/MlaD: ftsZ, ftsA, LSS_RS15715, LSS_RS15720, LSS_RS15725
Mixed, incl. Cell cycle protein, and Penicillin-binding Protein dimerisation domain: LSS_RS06700, mreC, mreD, mrdA, rodA
Peptidase M23, and Carboxypeptidase: LSS_RS14505, LSS_RS14765, LSS_RS05690, lgt, LSS_RS10825, LSS_RS11675, LSS_RS01675, LSS_RS15945, LSS_RS15940, LSS_RS15935, LSS_RS00165
Carboxypeptidase, and Polymer-forming cytoskeletal: LSS_RS14765, LSS_RS11675, LSS_RS15945, LSS_RS15940, LSS_RS15935
Mixed, incl. Acetyltransferase (GNAT) domain, and Serine-type exopeptidase activity: LSS_RS16210, LSS_RS16205, LSS_RS16200, LSS_RS16185, LSS_23010
Mixed, incl. DUF218 domain, and RuvA domain 2-like: LSS_RS00875, LSS_RS00880, LSS_RS00885, LSS_RS00890, LSS_04721, LSS_04726, LSS_RS00900, LSS_RS00915, LSS_RS00920, ligA
Mixed, incl. DUF218 domain, and Sigma-70, region 4: LSS_RS00875, LSS_RS00880, LSS_RS00885, LSS_RS00890, LSS_04721
Mixed, incl. RuvA domain 2-like, and Peptidase M23: LSS_04726, LSS_RS00900, LSS_RS00915, LSS_RS00920, ligA
Mixed, incl. Intramembrane metalloprotease PrsW, and rRNA methyltransferase activity: rsmI, LSS_RS05315, LSS_RS05310, LSS_RS05155, LSS_01982, LSS_RS05150, LSS_RS11830, LSS_RS11825, LSS_RS09515, LSS_RS12190, prmA, LSS_RS12200, LSS_RS12205, LSS_16341, glyQS
Mixed, incl. Cupin domain, and rRNA 2-O-methylation: rsmI, LSS_RS05315, LSS_RS05310, LSS_RS11830, LSS_RS11825
Mixed, incl. Intramembrane metalloprotease PrsW, and Carbohydrate kinase PfkB: LSS_RS12190, prmA, LSS_RS12200, LSS_RS12205, LSS_16341, glyQS
